Organism: Ovis aries

Receptors in cell-cell communication lists:
- TLR2 (Toll-like receptor 2): listed by ConnectomeDB2025; inferred from the human pair; PMID 18195069

Ligand: RNASE2